Glycerophospholipid metabolism in Halomonas halodenitrificans DSM 735 (part 2 of 2)
Subsystem of EMBL GEMs Halomonas halodenitrificans DSM 735, a genome-scale metabolic model of Halomonas halodenitrificans DSM 735. It holds 179 reactions and 25 genes.
The model file names no subsystems; reactions are grouped by the subsystem or pathway that their identifiers have in BiGG, VMH, KEGG or MetaCyc, so a group may be only a fragment of its pathway.

96. Glycerol-3-phosphate acyltransferase (C18:0) (G3PAT180), EC 2.3.1.15
   Glycerol 3-phosphate + Octadecanoyl-ACP (n-C18:0ACP) => 1-octadecanoyl-sn-glycerol 3-phosphate + Acyl carrier protein  (cytosol)
   Genes: WP_043487425.1

97. Glycerol-3-phosphate acyltransferase (C18:1) (G3PAT181), EC 2.3.1.15
   Glycerol 3-phosphate + Cis-octadec-11-enoyl-[acyl-carrier protein] (n-C18:1) => 1-octadec-11-enoyl-sn-glycerol 3-phosphate + Acyl carrier protein  (cytosol)
   Genes: WP_043487425.1

98. Glycerol-3-phosphate dehydrogenase (NAD) (G3PD1), EC 1.1.1.94
   Glycerol 3-phosphate + Nicotinamide adenine dinucleotide <=> Dihydroxyacetone phosphate + H+ + Nicotinamide adenine dinucleotide - reduced  (cytosol)
   Genes: WP_027961688.1 or WP_027962305.1

99. Glycerophosphodiester phosphodiesterase (Glycerophosphoethanolamine) (GPDDA2), EC 3.1.4.46
   Sn-Glycero-3-phosphoethanolamine + H2O => Ethanolamine + Glycerol 3-phosphate + H+  (cytosol)
   Genes: WP_027961948.1 or WP_027962710.1 or WP_051530237.1

100. Glycerophosphodiester phosphodiesterase (Glycerophosphoserine) (GPDDA3), EC 3.1.4.46
   Glycerophosphoserine + H2O => Glycerol 3-phosphate + H+ + L-Serine  (cytosol)
   Genes: WP_027961948.1 or WP_027962710.1

101. Glycerophosphodiester phosphodiesterase (Glycerophosphoglycerol) (GPDDA4), EC 3.1.4.46
   Glycerophosphoglycerol + H2O => Glycerol + Glycerol 3-phosphate + H+  (cytosol)
   Genes: WP_027961948.1 or WP_027962710.1

102. Glycerophosphodiester phosphodiesterase (Glycerophosphoinositol) (GPDDA5pp), EC 3.1.4.44
   Sn-Glycero-3-phospho-1-inositol + H2O => Glycerol 3-phosphate + H+ + Myo-Inositol  (periplasm)

103. Phosphatidylglycerol phosphate phosphatase (periplasm, n-C14:0) (PGPP120pp), EC 3.1.3.27
   H2O + Phosphatidylglycerophosphate (didodecanoyl, n-C12:0) => Phosphatidylglycerol (didodecanoyl, n-C12:0) + Phosphate  (periplasm)
   Genes: WP_027961219.1 or WP_027962232.1

104. Cardiolipin synthase (periplasmic, n-C12:0) (CLPNS120pp)
   2 Phosphatidylglycerol (didodecanoyl, n-C12:0) <=> Cardiolipin (tetradodecanoyl, n-C12:0) + Glycerol  (periplasm)
   Genes: WP_027960221.1 or WP_027961127.1 or WP_084286612.1

105. Cardiolipin hydrolase (periplasm, n-C12:0) (CLPNH120pp)
   Cardiolipin (tetradodecanoyl, n-C12:0) + H2O => H+ + 1,2-didodecanoyl-sn-glycerol 3-phosphate + Phosphatidylglycerol (didodecanoyl, n-C12:0)  (periplasm)

106. Phospholipase A2 (phosphatidate, n-C12:0) (periplasm) (PLIPA2A120pp), EC 3.1.1.4
   H2O + 1,2-didodecanoyl-sn-glycerol 3-phosphate => 1-dodecanoyl-sn-glycerol 3-phosphate + Dodecanoate (n-C12:0) + H+  (periplasm)
   Genes: WP_084286607.1

107. Lysophospholipase L1 (2-acylglycerophosphotidate, n-C12:0) (periplasm) (LPLIPAL1A120pp), EC 3.1.1.5
   1-dodecanoyl-sn-glycerol 3-phosphate + H2O => Dodecanoate (n-C12:0) + Glycerol 3-phosphate + H+  (periplasm)
   Genes: WP_027962260.1

108. Phospholipase A1 (phosphatidylglycerol, n-C12:0) (periplasm) (PLIPA1G120pp)
   H2O + Phosphatidylglycerol (didodecanoyl, n-C12:0) => 2-Acyl-sn-glycero-3-phosphoglycerol (n-C12:0) + Dodecanoate (n-C12:0) + H+  (periplasm)
   Genes: WP_084286607.1

109. Phospholipase A2 (phosphatidylglycerol, n-C12:0) (periplasm) (PLIPA2G120pp)
   H2O + Phosphatidylglycerol (didodecanoyl, n-C12:0) => 1-Acyl-sn-glycero-3-phosphoglycerol (n-C12:0) + Dodecanoate (n-C12:0) + H+  (periplasm)
   Genes: WP_084286607.1

110. Lysophospholipase L1 (2-acylglycerophosphoglycerol, n-C12:0) (periplasm) (LPLIPAL1G120pp)
   1-Acyl-sn-glycero-3-phosphoglycerol (n-C12:0) + H2O => Dodecanoate (n-C12:0) + Glycerophosphoglycerol + H+  (periplasm)
   Genes: WP_027962260.1

111. Cardiolipin synthase (periplasmic, n-C14:0) (CLPNS140pp)
   2 Phosphatidylglycerol (ditetradecanoyl, n-C14:0) <=> Cardiolipin (tetratetradecanoyl, n-C14:0) + Glycerol  (periplasm)
   Genes: WP_027960221.1 or WP_084286612.1

112. Cardiolipin hydrolase (periplasm, n-C14:0) (CLPNH140pp)
   Cardiolipin (tetratetradecanoyl, n-C14:0) + H2O => H+ + 1,2-ditetradecanoyl-sn-glycerol 3-phosphate + Phosphatidylglycerol (ditetradecanoyl, n-C14:0)  (periplasm)

113. Phospholipase A2 (phosphatidate, n-C14:0) (periplasm) (PLIPA2A140pp), EC 3.1.1.4
   H2O + 1,2-ditetradecanoyl-sn-glycerol 3-phosphate => 1-tetradecanoyl-sn-glycerol 3-phosphate + H+ + Tetradecanoate (n-C14:0)  (periplasm)
   Genes: WP_084286607.1

114. Lysophospholipase L1 (2-acylglycerophosphotidate, n-C14:0) (periplasm) (LPLIPAL1A140pp), EC 3.1.1.5
   1-tetradecanoyl-sn-glycerol 3-phosphate + H2O => Glycerol 3-phosphate + H+ + Tetradecanoate (n-C14:0)  (periplasm)
   Genes: WP_027962260.1

115. Phospholipase A1 (phosphatidylglycerol, n-C14:0) (periplasm) (PLIPA1G140pp)
   H2O + Phosphatidylglycerol (ditetradecanoyl, n-C14:0) => 2-Acyl-sn-glycero-3-phosphoglycerol (n-C14:0) + H+ + Tetradecanoate (n-C14:0)  (periplasm)
   Genes: WP_084286607.1

116. Phospholipase A2 (phosphatidylglycerol, n-C14:0) (periplasm) (PLIPA2G140pp)
   H2O + Phosphatidylglycerol (ditetradecanoyl, n-C14:0) => 1-Acyl-sn-glycero-3-phosphoglycerol (n-C14:0) + H+ + Tetradecanoate (n-C14:0)  (periplasm)
   Genes: WP_084286607.1

117. Lysophospholipase L1 (2-acylglycerophosphoglycerol, n-C14:0) (periplasm) (LPLIPAL1G140pp)
   1-Acyl-sn-glycero-3-phosphoglycerol (n-C14:0) + H2O => Glycerophosphoglycerol + H+ + Tetradecanoate (n-C14:0)  (periplasm)
   Genes: WP_027962260.1

118. Cardiolipin synthase (periplasmic, n-C14:1) (CLPNS141pp)
   2 Phosphatidylglycerol (ditetradec-7-enoyl, n-C14:1) <=> Cardiolipin (tetratetradec-7-enoyl, n-C14:1) + Glycerol  (periplasm)
   Genes: WP_027960221.1 or WP_084286612.1

119. Cardiolipin hydrolase (periplasm, n-C14:1) (CLPNH141pp)
   Cardiolipin (tetratetradec-7-enoyl, n-C14:1) + H2O => H+ + 1,2-ditetradec-7-enoyl-sn-glycerol 3-phosphate + Phosphatidylglycerol (ditetradec-7-enoyl, n-C14:1)  (periplasm)

120. Phospholipase A2 (phosphatidate, n-C14:1) (periplasm) (PLIPA2A141pp), EC 3.1.1.4
   H2O + 1,2-ditetradec-7-enoyl-sn-glycerol 3-phosphate => 1-tetradec-7-enoyl-sn-glycerol 3-phosphate + H+ + Tetradecenoate (n-C14:1)  (periplasm)
   Genes: WP_084286607.1

121. Lysophospholipase L1 (2-acylglycerophosphotidate, n-C14:1) (periplasm) (LPLIPAL1A141pp), EC 3.1.1.5
   1-tetradec-7-enoyl-sn-glycerol 3-phosphate + H2O => Glycerol 3-phosphate + H+ + Tetradecenoate (n-C14:1)  (periplasm)
   Genes: WP_027962260.1

122. Phospholipase A1 (phosphatidylglycerol, n-C14:1) (periplasm) (PLIPA1G141pp)
   H2O + Phosphatidylglycerol (ditetradec-7-enoyl, n-C14:1) => 2-Acyl-sn-glycero-3-phosphoglycerol (n-C14:1) + H+ + Tetradecenoate (n-C14:1)  (periplasm)
   Genes: WP_084286607.1

123. Phospholipase A2 (phosphatidylglycerol, n-C14:1) (periplasm) (PLIPA2G141pp)
   H2O + Phosphatidylglycerol (ditetradec-7-enoyl, n-C14:1) => 1-Acyl-sn-glycero-3-phosphoglycerol (n-C14:1) + H+ + Tetradecenoate (n-C14:1)  (periplasm)
   Genes: WP_084286607.1

124. Lysophospholipase L1 (2-acylglycerophosphoglycerol, n-C14:1) (periplasm) (LPLIPAL1G141pp)
   1-Acyl-sn-glycero-3-phosphoglycerol (n-C14:1) + H2O => Glycerophosphoglycerol + H+ + Tetradecenoate (n-C14:1)  (periplasm)
   Genes: WP_027962260.1

125. Cardiolipin synthase (periplasmic, n-C16:0) (CLPNS160pp)
   2 Phosphatidylglycerol (dihexadecanoyl, n-C16:0) <=> Cardiolipin (tetrahexadecanoyl, n-C16:0) + Glycerol  (periplasm)
   Genes: WP_027960221.1 or WP_027961127.1 or WP_084286612.1

126. Cardiolipin hydrolase (periplasm, n-C16:0) (CLPNH160pp)
   Cardiolipin (tetrahexadecanoyl, n-C16:0) + H2O => H+ + 1,2-dihexadecanoyl-sn-glycerol 3-phosphate + Phosphatidylglycerol (dihexadecanoyl, n-C16:0)  (periplasm)

127. Phospholipase A2 (phosphatidate, n-C16:0) (periplasm) (PLIPA2A160pp), EC 3.1.1.4
   H2O + 1,2-dihexadecanoyl-sn-glycerol 3-phosphate => 1-hexadecanoyl-sn-glycerol 3-phosphate + H+ + Hexadecanoate (n-C16:0)  (periplasm)
   Genes: WP_084286607.1

128. Lysophospholipase L1 (2-acylglycerophosphotidate, n-C16:0) (periplasm) (LPLIPAL1A160pp), EC 3.1.1.5
   1-hexadecanoyl-sn-glycerol 3-phosphate + H2O => Glycerol 3-phosphate + H+ + Hexadecanoate (n-C16:0)  (periplasm)
   Genes: WP_027962260.1

129. Phospholipase A1 (phosphatidylglycerol, n-C16:0) (periplasm) (PLIPA1G160pp)
   H2O + Phosphatidylglycerol (dihexadecanoyl, n-C16:0) => 2-Acyl-sn-glycero-3-phosphoglycerol (n-C16:0) + H+ + Hexadecanoate (n-C16:0)  (periplasm)
   Genes: WP_084286607.1

130. Phospholipase A2 (phosphatidylglycerol, n-C16:0) (periplasm) (PLIPA2G160pp)
   H2O + Phosphatidylglycerol (dihexadecanoyl, n-C16:0) => 1-Acyl-sn-glycero-3-phosphoglycerol (n-C16:0) + H+ + Hexadecanoate (n-C16:0)  (periplasm)
   Genes: WP_084286607.1

131. Lysophospholipase L1 (2-acylglycerophosphoglycerol, n-C16:0) (periplasm) (LPLIPAL1G160pp)
   1-Acyl-sn-glycero-3-phosphoglycerol (n-C16:0) + H2O => Glycerophosphoglycerol + H+ + Hexadecanoate (n-C16:0)  (periplasm)
   Genes: WP_027962260.1

132. Cardiolipin synthase (periplasmic, n-C16:1) (CLPNS161pp)
   2 Phosphatidylglycerol (dihexadec-9-enoyl, n-C16:1) <=> Cardiolipin (tetrahexadec-9-enoyl, n-C16:1) + Glycerol  (periplasm)
   Genes: WP_027960221.1 or WP_027961127.1 or WP_084286612.1

133. Cardiolipin hydrolase (periplasm, n-C16:1) (CLPNH161pp)
   Cardiolipin (tetrahexadec-9-enoyl, n-C16:1) + H2O => H+ + 1,2-dihexadec-9-enoyl-sn-glycerol 3-phosphate + Phosphatidylglycerol (dihexadec-9-enoyl, n-C16:1)  (periplasm)

134. Phospholipase A2 (phosphatidate, n-C16:1) (periplasm) (PLIPA2A161pp)
   H2O + 1,2-dihexadec-9-enoyl-sn-glycerol 3-phosphate => 1-hexadec-9-enoyl-sn-glycerol 3-phosphate + H+ + Hexadecenoate (n-C16:1)  (periplasm)
   Genes: WP_084286607.1

135. Lysophospholipase L1 (2-acylglycerophosphotidate, n-C16:1) (periplasm) (LPLIPAL1A161pp)
   1-hexadec-9-enoyl-sn-glycerol 3-phosphate + H2O => Glycerol 3-phosphate + H+ + Hexadecenoate (n-C16:1)  (periplasm)
   Genes: WP_027962260.1

136. Phospholipase A1 (phosphatidylglycerol, n-C16:1) (periplasm) (PLIPA1G161pp)
   H2O + Phosphatidylglycerol (dihexadec-9-enoyl, n-C16:1) => 2-Acyl-sn-glycero-3-phosphoglycerol (n-C16:1) + H+ + Hexadecenoate (n-C16:1)  (periplasm)
   Genes: WP_084286607.1

137. Phospholipase A2 (phosphatidylglycerol, n-C16:1) (periplasm) (PLIPA2G161pp)
   H2O + Phosphatidylglycerol (dihexadec-9-enoyl, n-C16:1) => 1-Acyl-sn-glycero-3-phosphoglycerol (n-C16:1) + H+ + Hexadecenoate (n-C16:1)  (periplasm)
   Genes: WP_084286607.1

138. Lysophospholipase L1 (2-acylglycerophosphoglycerol, n-C16:1) (periplasm) (LPLIPAL1G161pp)
   1-Acyl-sn-glycero-3-phosphoglycerol (n-C16:1) + H2O => Glycerophosphoglycerol + H+ + Hexadecenoate (n-C16:1)  (periplasm)
   Genes: WP_027962260.1

139. Cardiolipin synthase (periplasmic, n-C18:0) (CLPNS180pp)
   2 Phosphatidylglycerol (dioctadecanoyl, n-C18:0) <=> Cardiolipin (tetraoctadecanoyl, n-C18:0) + Glycerol  (periplasm)
   Genes: WP_027960221.1 or WP_027961127.1 or WP_084286612.1

140. Cardiolipin hydrolase (periplasm, n-C18:0) (CLPNH180pp)
   Cardiolipin (tetraoctadecanoyl, n-C18:0) + H2O => H+ + 1,2-dioctadecanoyl-sn-glycerol 3-phosphate + Phosphatidylglycerol (dioctadecanoyl, n-C18:0)  (periplasm)

141. Phospholipase A2 (phosphatidate, n-C18:0) (periplasm) (PLIPA2A180pp), EC 3.1.1.4
   H2O + 1,2-dioctadecanoyl-sn-glycerol 3-phosphate => 1-octadecanoyl-sn-glycerol 3-phosphate + H+ + Octadecanoate (n-C18:0)  (periplasm)
   Genes: WP_084286607.1

142. Lysophospholipase L1 (2-acylglycerophosphotidate, n-C18:0) (periplasm) (LPLIPAL1A180pp), EC 3.1.1.5
   1-octadecanoyl-sn-glycerol 3-phosphate + H2O => Glycerol 3-phosphate + H+ + Octadecanoate (n-C18:0)  (periplasm)
   Genes: WP_027962260.1

143. Phospholipase A1 (phosphatidylglycerol, n-C18:0) (periplasm) (PLIPA1G180pp)
   H2O + Phosphatidylglycerol (dioctadecanoyl, n-C18:0) => 2-Acyl-sn-glycero-3-phosphoglycerol (n-C18:0) + H+ + Octadecanoate (n-C18:0)  (periplasm)
   Genes: WP_084286607.1

144. Phospholipase A2 (phosphatidylglycerol, n-C18:0) (periplasm) (PLIPA2G180pp)
   H2O + Phosphatidylglycerol (dioctadecanoyl, n-C18:0) => 1-Acyl-sn-glycero-3-phosphoglycerol (n-C18:0) + H+ + Octadecanoate (n-C18:0)  (periplasm)
   Genes: WP_084286607.1

145. Lysophospholipase L1 (2-acylglycerophosphoglycerol, n-C18:0) (periplasm) (LPLIPAL1G180pp)
   1-Acyl-sn-glycero-3-phosphoglycerol (n-C18:0) + H2O => Glycerophosphoglycerol + H+ + Octadecanoate (n-C18:0)  (periplasm)
   Genes: WP_027962260.1

146. Cardiolipin synthase (periplasmic, n-C18:1) (CLPNS181pp)
   2 Phosphatidylglycerol (dioctadec-11-enoyl, n-C18:1) <=> Cardiolipin (tetraoctadec-11-enoyl, n-C18:1) + Glycerol  (periplasm)
   Genes: WP_027960221.1 or WP_027961127.1 or WP_084286612.1

147. Cardiolipin hydrolase (periplasm, n-C18:1) (CLPNH181pp)
   Cardiolipin (tetraoctadec-11-enoyl, n-C18:1) + H2O => H+ + 1,2-dioctadec-11-enoyl-sn-glycerol 3-phosphate + Phosphatidylglycerol (dioctadec-11-enoyl, n-C18:1)  (periplasm)

148. Phospholipase A2 (phosphatidate, n-C18:1) (periplasm) (PLIPA2A181pp)
   H2O + 1,2-dioctadec-11-enoyl-sn-glycerol 3-phosphate => 1-octadec-11-enoyl-sn-glycerol 3-phosphate + H+ + Octadecenoate (n-C18:1)  (periplasm)
   Genes: WP_084286607.1

149. Lysophospholipase L1 (2-acylglycerophosphotidate, n-C18:1) (periplasm) (LPLIPAL1A181pp)
   1-octadec-11-enoyl-sn-glycerol 3-phosphate + H2O => Glycerol 3-phosphate + H+ + Octadecenoate (n-C18:1)  (periplasm)
   Genes: WP_027962260.1

150. Phospholipase A1 (phosphatidylglycerol, n-C18:1) (periplasm) (PLIPA1G181pp)
   H2O + Phosphatidylglycerol (dioctadec-11-enoyl, n-C18:1) => 2-Acyl-sn-glycero-3-phosphoglycerol (n-C18:1) + H+ + Octadecenoate (n-C18:1)  (periplasm)
   Genes: WP_084286607.1

151. Phospholipase A2 (phosphatidylglycerol, n-C18:1) (periplasm) (PLIPA2G181pp)
   H2O + Phosphatidylglycerol (dioctadec-11-enoyl, n-C18:1) => 1-Acyl-sn-glycero-3-phosphoglycerol (n-C18:1) + H+ + Octadecenoate (n-C18:1)  (periplasm)
   Genes: WP_084286607.1

152. Lysophospholipase L1 (2-acylglycerophosphoglycerol, n-C18:1) (periplasm) (LPLIPAL1G181pp)
   1-Acyl-sn-glycero-3-phosphoglycerol (n-C18:1) + H2O => Glycerophosphoglycerol + H+ + Octadecenoate (n-C18:1)  (periplasm)
   Genes: WP_027962260.1

153. Phosphatidylglycerol phosphate phosphatase (periplasm, n-C14:0) (PGPP140pp)
   H2O + Phosphatidylglycerophosphate (ditetradecanoyl, n-C14:0) => Phosphatidylglycerol (ditetradecanoyl, n-C14:0) + Phosphate  (periplasm)
   Genes: WP_027961219.1

154. Phosphatidylglycerol phosphate phosphatase (periplasm, n-C14:1) (PGPP141pp)
   H2O + Phosphatidylglycerophosphate (ditetradec-7-enoyl, n-C14:1) => Phosphatidylglycerol (ditetradec-7-enoyl, n-C14:1) + Phosphate  (periplasm)
   Genes: WP_027961219.1

155. Phosphatidylglycerol phosphate phosphatase (periplasm, n-C16:0) (PGPP160pp), EC 3.1.3.27
   H2O + Phosphatidylglycerophosphate (dihexadecanoyl, n-C16:0) => Phosphatidylglycerol (dihexadecanoyl, n-C16:0) + Phosphate  (periplasm)
   Genes: WP_027961219.1 or WP_027962232.1

156. Phosphatidylglycerol phosphate phosphatase (periplasm, n-C16:1) (PGPP161pp), EC 3.1.3.27
   H2O + Phosphatidylglycerophosphate (dihexadec-9-enoyl, n-C16:1) => Phosphatidylglycerol (dihexadec-9-enoyl, n-C16:1) + Phosphate  (periplasm)
   Genes: WP_027961219.1 or WP_027962232.1

157. Phosphatidylglycerol phosphate phosphatase (periplasm, n-C18:0) (PGPP180pp), EC 3.1.3.27
   H2O + Phosphatidylglycerophosphate (dioctadecanoyl, n-C18:0) => Phosphatidylglycerol (dioctadecanoyl, n-C18:0) + Phosphate  (periplasm)
   Genes: WP_027961219.1 or WP_027962232.1

158. Phosphatidylglycerol phosphate phosphatase (periplasm, n-C18:1) (PGPP181pp), EC 3.1.3.27
   H2O + Phosphatidylglycerophosphate (dioctadec-11-enoyl, n-C18:1) => Phosphatidylglycerol (dioctadec-11-enoyl, n-C18:1) + Phosphate  (periplasm)
   Genes: WP_027961219.1 or WP_027962232.1

159. Phospholipase A1 (phosphatidylethanolamine, n-C12:0) (periplasm) (PLIPA1E120pp)
   H2O + Phosphatidylethanolamine (didodecanoyl, n-C12:0) => 2-Acyl-sn-glycero-3-phosphoethanolamine (n-C12:0) + Dodecanoate (n-C12:0) + H+  (periplasm)
   Genes: WP_084286607.1

160. Phospholipase A1 (phosphatidylethanolamine, n-C14:0) (periplasm) (PLIPA1E140pp)
   H2O + Phosphatidylethanolamine (ditetradecanoyl, n-C14:0) => 2-Acyl-sn-glycero-3-phosphoethanolamine (n-C14:0) + H+ + Tetradecanoate (n-C14:0)  (periplasm)
   Genes: WP_084286607.1

161. Phospholipase A1 (phosphatidylethanolamine, n-C14:1) (periplasm) (PLIPA1E141pp)
   H2O + Phosphatidylethanolamine (ditetradec-7-enoyl, n-C14:1) => 2-Acyl-sn-glycero-3-phosphoethanolamine (n-C14:1) + H+ + Tetradecenoate (n-C14:1)  (periplasm)
   Genes: WP_084286607.1

162. Phospholipase A1 (phosphatidylethanolamine, n-C16:0) (periplasm) (PLIPA1E160pp), EC 3.1.1.32
   H2O + Phosphatidylethanolamine (dihexadecanoyl, n-C16:0) => 2-Acyl-sn-glycero-3-phosphoethanolamine (n-C16:0) + H+ + Hexadecanoate (n-C16:0)  (periplasm)
   Genes: WP_084286607.1

163. Phospholipase A1 (phosphatidylethanolamine, n-C16:1) (periplasm) (PLIPA1E161pp)
   H2O + Phosphatidylethanolamine (dihexadec-9enoyl, n-C16:1) => 2-Acyl-sn-glycero-3-phosphoethanolamine (n-C16:1) + H+ + Hexadecenoate (n-C16:1)  (periplasm)
   Genes: WP_084286607.1

164. Phospholipase A1 (phosphatidylethanolamine, n-C18:0) (periplasm) (PLIPA1E180pp), EC 3.1.1.32
   H2O + Phosphatidylethanolamine (dioctadecanoyl, n-C18:0) => 2-Acyl-sn-glycero-3-phosphoethanolamine (n-C18:0) + H+ + Octadecanoate (n-C18:0)  (periplasm)
   Genes: WP_084286607.1

165. Phospholipase A1 (phosphatidylethanolamine, n-C18:1) (periplasm) (PLIPA1E181pp)
   H2O + Phosphatidylethanolamine (dioctadec-11-enoyl, n-C18:1) => 2-Acyl-sn-glycero-3-phosphoethanolamine (n-C18:1) + H+ + Octadecenoate (n-C18:1)  (periplasm)
   Genes: WP_084286607.1

166. Phospholipase A2 (phosphatidylethanolamine, n-C12:0) (periplasm) (PLIPA2E120pp)
   H2O + Phosphatidylethanolamine (didodecanoyl, n-C12:0) => 1-Acyl-sn-glycero-3-phosphoethanolamine (n-C12:0) + Dodecanoate (n-C12:0) + H+  (periplasm)
   Genes: WP_084286607.1

167. Lysophospholipase L1 (2-acylglycerophosphoethanolamine, n-C12:0) (periplasm) (LPLIPAL1E120pp)
   1-Acyl-sn-glycero-3-phosphoethanolamine (n-C12:0) + H2O => Dodecanoate (n-C12:0) + Sn-Glycero-3-phosphoethanolamine + H+  (periplasm)
   Genes: WP_027962260.1

168. Phospholipase A2 (phosphatidylethanolamine, n-C14:0) (periplasm) (PLIPA2E140pp)
   H2O + Phosphatidylethanolamine (ditetradecanoyl, n-C14:0) => 1-Acyl-sn-glycero-3-phosphoethanolamine (n-C14:0) + H+ + Tetradecanoate (n-C14:0)  (periplasm)
   Genes: WP_084286607.1

169. Lysophospholipase L1 (2-acylglycerophosphoethanolamine, n-C14:0) (periplasm) (LPLIPAL1E140pp)
   1-Acyl-sn-glycero-3-phosphoethanolamine (n-C14:0) + H2O => Sn-Glycero-3-phosphoethanolamine + H+ + Tetradecanoate (n-C14:0)  (periplasm)
   Genes: WP_027962260.1

170. Phospholipase A2 (phosphatidylethanolamine, n-C14:1) (periplasm) (PLIPA2E141pp)
   H2O + Phosphatidylethanolamine (ditetradec-7-enoyl, n-C14:1) => 1-Acyl-sn-glycero-3-phosphoethanolamine (n-C14:1) + H+ + Tetradecenoate (n-C14:1)  (periplasm)
   Genes: WP_084286607.1

171. Lysophospholipase L1 (2-acylglycerophosphoethanolamine, n-C14:1) (periplasm) (LPLIPAL1E141pp)
   1-Acyl-sn-glycero-3-phosphoethanolamine (n-C14:1) + H2O => Sn-Glycero-3-phosphoethanolamine + H+ + Tetradecenoate (n-C14:1)  (periplasm)
   Genes: WP_027962260.1

172. Phospholipase A2 (phosphatidylethanolamine, n-C16:0) (periplasm) (PLIPA2E160pp)
   H2O + Phosphatidylethanolamine (dihexadecanoyl, n-C16:0) => 1-Acyl-sn-glycero-3-phosphoethanolamine (n-C16:0) + H+ + Hexadecanoate (n-C16:0)  (periplasm)
   Genes: WP_084286607.1

173. Lysophospholipase L1 (2-acylglycerophosphoethanolamine, n-C16:0) (periplasm) (LPLIPAL1E160pp)
   1-Acyl-sn-glycero-3-phosphoethanolamine (n-C16:0) + H2O => Sn-Glycero-3-phosphoethanolamine + H+ + Hexadecanoate (n-C16:0)  (periplasm)
   Genes: WP_027962260.1

174. Phospholipase A2 (phosphatidylethanolamine, n-C16:1) (periplasm) (PLIPA2E161pp)
   H2O + Phosphatidylethanolamine (dihexadec-9enoyl, n-C16:1) => 1-Acyl-sn-glycero-3-phosphoethanolamine (n-C16:1) + H+ + Hexadecenoate (n-C16:1)  (periplasm)
   Genes: WP_084286607.1

175. Lysophospholipase L1 (2-acylglycerophosphoethanolamine, n-C16:1) (periplasm) (LPLIPAL1E161pp)
   1-Acyl-sn-glycero-3-phosphoethanolamine (n-C16:1) + H2O => Sn-Glycero-3-phosphoethanolamine + H+ + Hexadecenoate (n-C16:1)  (periplasm)
   Genes: WP_027962260.1

176. Phospholipase A2 (phosphatidylethanolamine, n-C18:0) (periplasm) (PLIPA2E180pp)
   H2O + Phosphatidylethanolamine (dioctadecanoyl, n-C18:0) => 1-Acyl-sn-glycero-3-phosphoethanolamine (n-C18:0) + H+ + Octadecanoate (n-C18:0)  (periplasm)
   Genes: WP_084286607.1

177. Lysophospholipase L1 (2-acylglycerophosphoethanolamine, n-C18:0) (periplasm) (LPLIPAL1E180pp)
   1-Acyl-sn-glycero-3-phosphoethanolamine (n-C18:0) + H2O => Sn-Glycero-3-phosphoethanolamine + H+ + Octadecanoate (n-C18:0)  (periplasm)
   Genes: WP_027962260.1

178. Phospholipase A2 (phosphatidylethanolamine, n-C18:1) (periplasm) (PLIPA2E181pp)
   H2O + Phosphatidylethanolamine (dioctadec-11-enoyl, n-C18:1) => 1-Acyl-sn-glycero-3-phosphoethanolamine (n-C18:1) + H+ + Octadecenoate (n-C18:1)  (periplasm)
   Genes: WP_084286607.1

179. Lysophospholipase L1 (2-acylglycerophosphoethanolamine, n-C18:1) (periplasm) (LPLIPAL1E181pp)
   1-Acyl-sn-glycero-3-phosphoethanolamine (n-C18:1) + H2O => Sn-Glycero-3-phosphoethanolamine + H+ + Octadecenoate (n-C18:1)  (periplasm)
   Genes: WP_027962260.1